# Cell wall organisation > cutin and suberin > cuticular lipid formation

Organism: Prasinoderma coloniale
Source: MapMan bin assignment (PLAZA 5.0)

Cell wall organisation > cutin and suberin > cuticular lipid formation > alkane-forming pathway (2):
PRCOL_00000579, PRCOL_00003215

Identifier: 21.9.1
Parent bin: Cell wall organisation > cutin and suberin
Child terms with annotated genes: Cell wall organisation > cutin and suberin > cuticular lipid formation > alkane-forming pathway (2)
